Clusters of the STRING functional association network
Organism: Prunus persica
Each line gives the genes, then the name.

PRUPE_8G088500, PRUPE_8G134500, PRUPE_8G217600, PRUPE_7G044200, PRUPE_7G069000, PRUPE_7G040400, PRUPE_7G219400, PRUPE_7G219500, PRUPE_6G074700, PRUPE_6G160900, PRUPE_6G160800, PRUPE_6G231100, PRUPE_6G297000, PRUPE_6G325700, PRUPE_6G297400, PRUPE_4G039900, PRUPE_4G069200, PRUPE_4G069800, PRUPE_4G069700, PRUPE_4G069300, PRUPE_4G104500, PRUPE_4G175200, PRUPE_4G231100, PRUPE_4G230700, PRUPE_3G017300, PRUPE_4G285600, PRUPE_3G026900, PRUPE_3G254600, PRUPE_2G248400, PRUPE_2G264300, PRUPE_1G299300, PRUPE_1G431300, PRUPE_1G515900, PRUPE_7G219100, PRUPE_6G293900, PRUPE_6G301100, PRUPE_5G185500, PRUPE_6G301600, PRUPE_5G235500, PRUPE_1G262800, PRUPE_3G030000, PRUPE_3G233500, PRUPE_1G336300 -> Malectin domain, and Leucine rich repeat N-terminal domain
PRUPE_8G088500, PRUPE_8G217600, PRUPE_7G044200, PRUPE_7G069000, PRUPE_7G040400, PRUPE_7G219400, PRUPE_7G219500, PRUPE_6G074700, PRUPE_6G160900, PRUPE_6G160800, PRUPE_6G231100, PRUPE_6G297000, PRUPE_6G297400, PRUPE_4G069200, PRUPE_4G069800, PRUPE_4G069700, PRUPE_4G069300, PRUPE_4G104500, PRUPE_4G231100, PRUPE_4G230700, PRUPE_3G017300, PRUPE_3G026900, PRUPE_3G254600, PRUPE_2G248400, PRUPE_2G264300, PRUPE_1G431300, PRUPE_1G515900, PRUPE_7G219100, PRUPE_6G293900, PRUPE_6G301100, PRUPE_5G185500, PRUPE_6G301600, PRUPE_5G235500, PRUPE_3G233500, PRUPE_1G336300 -> Malectin domain, and Leucine rich repeat N-terminal domain
PRUPE_8G088500, PRUPE_7G044200, PRUPE_7G040400, PRUPE_7G219400, PRUPE_7G219500, PRUPE_6G160900, PRUPE_6G160800, PRUPE_6G231100, PRUPE_6G297000, PRUPE_6G297400, PRUPE_4G069200, PRUPE_4G069700, PRUPE_4G069300, PRUPE_4G104500, PRUPE_4G231100, PRUPE_4G230700, PRUPE_3G017300, PRUPE_3G026900, PRUPE_3G254600, PRUPE_2G264300, PRUPE_1G515900, PRUPE_7G219100, PRUPE_6G293900, PRUPE_5G185500, PRUPE_6G301600, PRUPE_5G235500, PRUPE_1G336300 -> Malectin domain, and Leucine rich repeat N-terminal domain
PRUPE_8G088500, PRUPE_7G040400, PRUPE_7G219400, PRUPE_7G219500, PRUPE_6G160900, PRUPE_6G160800, PRUPE_6G231100, PRUPE_6G297000, PRUPE_6G297400, PRUPE_4G069700, PRUPE_4G104500, PRUPE_4G230700, PRUPE_3G017300, PRUPE_3G026900, PRUPE_2G264300, PRUPE_6G293900, PRUPE_6G301600, PRUPE_5G235500, PRUPE_1G336300 -> Mixed, incl. Malectin domain, and Leucine Rich Repeat
PRUPE_8G088500, PRUPE_7G040400, PRUPE_7G219400, PRUPE_7G219500, PRUPE_6G160800, PRUPE_6G297000, PRUPE_6G297400, PRUPE_4G104500, PRUPE_4G230700, PRUPE_3G017300, PRUPE_3G026900, PRUPE_6G293900, PRUPE_5G235500, PRUPE_1G336300 -> Leucine Rich Repeat, and Leucine rich repeat N-terminal domain
PRUPE_8G088500, PRUPE_6G297000, PRUPE_3G026900, PRUPE_5G235500, PRUPE_1G336300 -> Leucine rich repeat N-terminal domain
PRUPE_7G219400, PRUPE_6G160800, PRUPE_6G297400, PRUPE_4G104500, PRUPE_4G230700, PRUPE_3G017300, PRUPE_6G293900 -> Leucine Rich Repeat, and Leucine rich repeat N-terminal domain
PRUPE_6G160900, PRUPE_6G231100, PRUPE_4G069700, PRUPE_2G264300, PRUPE_6G301600 -> Mixed, incl. Malectin domain, and Pollen receptor-like kinase 1-6/SFR4-like
PRUPE_7G044200, PRUPE_4G069200, PRUPE_4G069300, PRUPE_4G231100, PRUPE_3G254600, PRUPE_1G515900, PRUPE_7G219100, PRUPE_5G185500 -> Mixed, incl. Longitudinal axis specification, and Malectin domain
PRUPE_7G069000, PRUPE_6G074700, PRUPE_1G431300, PRUPE_6G301100, PRUPE_3G233500 -> Mixed, incl. Leucine Rich repeats (2 copies), and Pollen receptor-like kinase 1-6/SFR4-like
PRUPE_8G134500, PRUPE_6G325700, PRUPE_4G039900, PRUPE_4G175200, PRUPE_4G285600, PRUPE_1G299300, PRUPE_1G262800, PRUPE_3G030000 -> Leucine rich repeat, and Malectin domain
PRUPE_6G301500, PRUPE_4G157900, PRUPE_3G171200, PRUPE_2G248300, PRUPE_7G166100 -> Mixed, incl. Detection of hormone stimulus, and Malectin domain
PRUPE_7G044300, PRUPE_6G352100, PRUPE_2G116200, PRUPE_5G083400, PRUPE_6G301200, PRUPE_2G281400 -> Mixed, incl. Procambium histogenesis, and Leucine Rich repeat
PRUPE_8G000600, PRUPE_8G061700, PRUPE_8G209200, PRUPE_7G030600, PRUPE_5G081300, PRUPE_5G082000, PRUPE_5G138200, PRUPE_4G112900, PRUPE_2G038600, PRUPE_2G116500, PRUPE_1G306800, PRUPE_1G486000, PRUPE_1G585800, clpP, PRUPE_8G143200, PRUPE_8G265800, PRUPE_7G194300, PRUPE_6G106800, PRUPE_5G057800, PRUPE_5G218600, PRUPE_6G321000, PRUPE_6G313300, PRUPE_3G049300, PRUPE_5G050100, PRUPE_3G151700, PRUPE_2G002100, PRUPE_2G045800, PRUPE_4G099800, PRUPE_2G310000, PRUPE_1G326400, PRUPE_1G347500, PRUPE_1G056300 -> Mixed, incl. Clp protease, and GroES chaperonin family
PRUPE_6G296300, PRUPE_4G145700, PRUPE_4G104700, PRUPE_2G044400, PRUPE_1G579200, PRUPE_7G094700, PRUPE_6G155300 -> Malectin domain, and Leucine rich repeat N-terminal domain
PRUPE_8G217900, PRUPE_8G217200, PRUPE_3G157900, PRUPE_2G116100, PRUPE_1G516000, PRUPE_1G558900, PRUPE_8G048700, PRUPE_3G275300, PRUPE_1G343300, PRUPE_1G343200, PRUPE_1G258100 -> Mixed, incl. Detection of hormone stimulus, and cGMP metabolic process
PRUPE_1G516000, PRUPE_8G048700, PRUPE_3G275300, PRUPE_1G343300, PRUPE_1G343200 -> cGMP metabolic process, and Detection of hormone stimulus
PRUPE_8G000600, PRUPE_8G061700, PRUPE_5G081300, PRUPE_5G138200, PRUPE_1G585800, clpP, PRUPE_8G143200, PRUPE_8G265800, PRUPE_5G057800, PRUPE_5G218600, PRUPE_6G321000, PRUPE_2G002100, PRUPE_2G045800, PRUPE_4G099800, PRUPE_2G310000, PRUPE_1G347500 -> Clp protease, and Clp protease, ATP-binding subunit ClpX
PRUPE_8G000600, PRUPE_8G061700, PRUPE_5G081300, clpP, PRUPE_8G143200, PRUPE_8G265800, PRUPE_5G057800, PRUPE_6G321000, PRUPE_2G045800, PRUPE_4G099800, PRUPE_2G310000 -> Clp protease
PRUPE_6G229200, PRUPE_4G158000, PRUPE_5G218200, PRUPE_1G343600, PRUPE_1G022600 -> Mixed, incl. Partial alpha/beta-hydrolase lipase region, and Ethylene-responsive protein kinase Le-CTR1
PRUPE_4G105100, PRUPE_1G427400, PRUPE_1G556200, PRUPE_1G542400, PRUPE_7G135800 -> Peptide hormone binding, and Response to ammonium ion
PRUPE_5G081300, clpP, PRUPE_8G143200, PRUPE_5G057800, PRUPE_6G321000 -> Clp protease
PRUPE_6G163000, PRUPE_6G359800, PRUPE_1G155600, PRUPE_1G154400, PRUPE_1G216600, PRUPE_1G363300, PRUPE_5G216700, PRUPE_4G170900, PRUPE_5G242700, PRUPE_5G193600, PRUPE_4G053100, PRUPE_2G303400, PRUPE_1G274800, PRUPE_1G283100, PRUPE_1G018200, PRUPE_1G263100 -> Mixed, incl. Cell-cell signaling involved in cell fate commitment, and Receptor serine/threonine kinase binding
PRUPE_6G163000, PRUPE_6G359800, PRUPE_1G154400, PRUPE_1G216600, PRUPE_1G363300, PRUPE_5G216700, PRUPE_4G170900, PRUPE_4G053100, PRUPE_1G274800, PRUPE_1G283100, PRUPE_1G263100 -> Cell-cell signaling involved in cell fate commitment, and Receptor serine/threonine kinase binding
PRUPE_6G359800, PRUPE_1G216600, PRUPE_4G053100, PRUPE_1G274800, PRUPE_1G283100 -> Cell-cell signaling involved in cell fate commitment, and Phloem development
PRUPE_1G155600, PRUPE_5G242700, PRUPE_5G193600, PRUPE_2G303400, PRUPE_1G018200 -> Mixed, incl. CLE-related protein 45-like, and Membrane-associated kinase regulator 2/5
PRUPE_8G131400, PRUPE_3G254900, PRUPE_1G200600, PRUPE_8G202400, PRUPE_3G004400 -> Mixed, incl. WD40-like beta propeller, and VIT family
PRUPE_I001800, PRUPE_8G005200, PRUPE_8G005300, PRUPE_8G008900, PRUPE_8G012000, PRUPE_8G021700, PRUPE_8G022800, PRUPE_8G023200, PRUPE_8G026700, PRUPE_8G026500, PRUPE_8G034900, PRUPE_8G041000, PRUPE_8G044400, PRUPE_8G046500, PRUPE_8G046700, PRUPE_8G009700, PRUPE_8G026800, PRUPE_8G110800, PRUPE_8G176400, PRUPE_8G179400, PRUPE_8G185300, PRUPE_8G237200, PRUPE_7G037600, PRUPE_7G065500, PRUPE_7G037000, PRUPE_7G139600, PRUPE_7G139800, PRUPE_7G139700, PRUPE_6G200200, PRUPE_6G194900, PRUPE_5G019000, PRUPE_4G051100, PRUPE_3G041500, PRUPE_3G116100, PRUPE_2G057800, PRUPE_2G057100, PRUPE_2G060400, PRUPE_2G066600, PRUPE_2G068900, PRUPE_2G131000, PRUPE_2G101900, PRUPE_1G096000, PRUPE_1G160400, PRUPE_1G162500, PRUPE_1G263500, PRUPE_1G263600, PRUPE_1G523900, PRUPE_1G524000, PRUPE_7G138800, PRUPE_7G139200, PRUPE_7G139500, PRUPE_1G264100, PRUPE_1G263400 -> Mixed, incl. C-JID domain, and Powdery mildew resistance protein, RPW8 domain
PRUPE_I001800, PRUPE_8G005300, PRUPE_8G012000, PRUPE_8G021700, PRUPE_8G022800, PRUPE_8G023200, PRUPE_8G026700, PRUPE_8G026500, PRUPE_8G034900, PRUPE_8G041000, PRUPE_8G044400, PRUPE_8G046500, PRUPE_8G046700, PRUPE_8G009700, PRUPE_8G026800, PRUPE_8G110800, PRUPE_8G176400, PRUPE_8G179400, PRUPE_8G185300, PRUPE_8G237200, PRUPE_7G037600, PRUPE_7G065500, PRUPE_7G037000, PRUPE_7G139600, PRUPE_7G139800, PRUPE_7G139700, PRUPE_5G019000, PRUPE_4G051100, PRUPE_3G041500, PRUPE_3G116100, PRUPE_2G057800, PRUPE_2G057100, PRUPE_2G060400, PRUPE_2G066600, PRUPE_2G068900, PRUPE_2G131000, PRUPE_2G101900, PRUPE_1G096000, PRUPE_1G160400, PRUPE_1G162500, PRUPE_1G263600, PRUPE_1G523900, PRUPE_1G524000, PRUPE_7G138800, PRUPE_7G139200, PRUPE_7G139500, PRUPE_1G264100, PRUPE_1G263400 -> Mixed, incl. C-JID domain, and Powdery mildew resistance protein, RPW8 domain
PRUPE_I001800, PRUPE_8G012000, PRUPE_8G021700, PRUPE_8G023200, PRUPE_8G034900, PRUPE_8G041000, PRUPE_8G044400, PRUPE_8G046500, PRUPE_8G046700, PRUPE_8G009700, PRUPE_8G026800, PRUPE_8G110800, PRUPE_8G176400, PRUPE_8G179400, PRUPE_8G185300, PRUPE_8G237200, PRUPE_7G037600, PRUPE_7G065500, PRUPE_7G037000, PRUPE_7G139600, PRUPE_7G139700, PRUPE_5G019000, PRUPE_3G116100, PRUPE_2G057800, PRUPE_2G057100, PRUPE_2G060400, PRUPE_2G066600, PRUPE_2G068900, PRUPE_2G131000, PRUPE_2G101900, PRUPE_1G096000, PRUPE_1G160400, PRUPE_1G162500, PRUPE_1G263600, PRUPE_1G523900, PRUPE_7G138800, PRUPE_1G264100, PRUPE_1G263400 -> Mixed, incl. C-JID domain, and Powdery mildew resistance protein, RPW8 domain
PRUPE_I001800, PRUPE_8G012000, PRUPE_8G021700, PRUPE_8G034900, PRUPE_8G041000, PRUPE_8G046500, PRUPE_8G046700, PRUPE_8G009700, PRUPE_8G026800, PRUPE_8G110800, PRUPE_8G176400, PRUPE_8G179400, PRUPE_7G037600, PRUPE_7G065500, PRUPE_7G037000, PRUPE_7G139600, PRUPE_7G139700, PRUPE_3G116100, PRUPE_2G057800, PRUPE_2G057100, PRUPE_2G060400, PRUPE_2G066600, PRUPE_2G068900, PRUPE_2G131000, PRUPE_1G096000, PRUPE_1G160400, PRUPE_1G162500, PRUPE_1G263600, PRUPE_1G523900, PRUPE_7G138800, PRUPE_1G264100, PRUPE_1G263400 -> Mixed, incl. C-JID domain, and Powdery mildew resistance protein, RPW8 domain
PRUPE_I001800, PRUPE_8G012000, PRUPE_8G021700, PRUPE_8G041000, PRUPE_8G046500, PRUPE_8G176400, PRUPE_2G057800, PRUPE_2G057100, PRUPE_2G068900, PRUPE_1G096000, PRUPE_1G162500, PRUPE_1G264100, PRUPE_1G263400 -> C-JID domain, and Toll - interleukin 1 - resistance
PRUPE_I001800, PRUPE_8G041000, PRUPE_2G057800, PRUPE_1G096000, PRUPE_1G263400 -> C-JID domain, and Toll - interleukin 1 - resistance
PRUPE_8G012000, PRUPE_8G046500, PRUPE_8G176400, PRUPE_2G057100, PRUPE_1G162500, PRUPE_1G264100 -> Mixed, incl. NACHT domain, and Leucine-rich repeat, cysteine-containing subtype
PRUPE_8G046700, PRUPE_8G179400, PRUPE_7G037600, PRUPE_7G065500, PRUPE_7G139600, PRUPE_7G139700, PRUPE_3G116100, PRUPE_2G066600, PRUPE_2G131000, PRUPE_1G160400, PRUPE_1G523900 -> Mixed, incl. Leucine Rich Repeat, and Powdery mildew resistance protein, RPW8 domain
PRUPE_8G046700, PRUPE_8G179400, PRUPE_7G037600, PRUPE_7G139700, PRUPE_2G131000, PRUPE_1G523900 -> Leucine-rich repeats, typical (most populated) subfamily, and Powdery mildew resistance protein, RPW8 domain
PRUPE_7G065500, PRUPE_7G139600, PRUPE_3G116100, PRUPE_2G066600, PRUPE_1G160400 -> Mixed, incl. Leucine Rich Repeat, and Powdery mildew resistance protein, RPW8 domain
PRUPE_8G023200, PRUPE_8G044400, PRUPE_8G185300, PRUPE_8G237200, PRUPE_2G101900 -> C-JID domain
PRUPE_8G005300, PRUPE_8G022800, PRUPE_8G026700, PRUPE_8G026500, PRUPE_7G139800, PRUPE_4G051100, PRUPE_3G041500, PRUPE_1G524000, PRUPE_7G139200, PRUPE_7G139500 -> Powdery mildew resistance protein, RPW8 domain, and C-JID domain
PRUPE_8G022800, PRUPE_7G139800, PRUPE_4G051100, PRUPE_1G524000, PRUPE_7G139200 -> Powdery mildew resistance protein, RPW8 domain, and C-JID domain
